L-leucine degradation in Pipistrellus kuhlii

Class: Amino-acid degradation. Proteins placed by automatic annotation (unreviewed entries).

Sub-pathway: (S)-3-hydroxy-3-methylglutaryl-CoA from 3-isovaleryl-CoA
Step 1 of 3: isovaleryl-CoA dehydrogenase (EC 1.3.8.4); short-chain acyl-CoA dehydrogenase (EC 1.3.8.1). Genes: mPipKuh1_006902 (A0A7J8B0W6)
  3-methylbutanoyl-CoA + oxidized [electron-transfer flavoprotein] + H(+) = 3-methylbut-2-enoyl-CoA + reduced [electron-transfer flavoprotein] [RHEA:12276]
  pentanoyl-CoA + oxidized [electron-transfer flavoprotein] + H(+) = (2E)-pentenoyl-CoA + reduced [electron-transfer flavoprotein] [RHEA:43456]
  hexanoyl-CoA + oxidized [electron-transfer flavoprotein] + H(+) = (2E)-hexenoyl-CoA + reduced [electron-transfer flavoprotein] [RHEA:43464]
  butanoyl-CoA + oxidized [electron-transfer flavoprotein] + H(+) = (2E)-butenoyl-CoA + reduced [electron-transfer flavoprotein] [RHEA:24004]
Step 1 of 3: isovaleryl-CoA dehydrogenase (EC 1.3.8.4); short-chain acyl-CoA dehydrogenase (EC 1.3.8.1). Genes: mPipKuh1_006902 (A0A7J8B0F4)
  3-methylbutanoyl-CoA + oxidized [electron-transfer flavoprotein] + H(+) = 3-methylbut-2-enoyl-CoA + reduced [electron-transfer flavoprotein] [RHEA:12276]
  hexanoyl-CoA + oxidized [electron-transfer flavoprotein] + H(+) = (2E)-hexenoyl-CoA + reduced [electron-transfer flavoprotein] [RHEA:43464]
  butanoyl-CoA + oxidized [electron-transfer flavoprotein] + H(+) = (2E)-butenoyl-CoA + reduced [electron-transfer flavoprotein] [RHEA:24004]
  pentanoyl-CoA + oxidized [electron-transfer flavoprotein] + H(+) = (2E)-pentenoyl-CoA + reduced [electron-transfer flavoprotein] [RHEA:43456]
Step 2 of 3: methylcrotonoyl-CoA carboxylase (EC 6.4.1.4). Genes: mPipKuh1_011319 (A0A7J7YX54)
  3-methylbut-2-enoyl-CoA + hydrogencarbonate + ATP = 3-methyl-(2E)-glutaconyl-CoA + ADP + phosphate + H(+) [RHEA:13589]
